Regulon: Potri.015G077700 targets
Species: Populus trichocarpa
Database: PlantRegMap
Method: promoter motif matches that lie in conserved elements or pass the FunTFBS conservation filter

Targets with a functional binding site (FunTFBS) (5):
Potri.017G127300 Potri.018G009000 Potri.017G148800 Potri.001G440200 Potri.006G048600

Targets with a motif in a conserved element (15):
Potri.001G113000, Potri.002G046000, Potri.002G119500, Potri.003G119200, Potri.006G092400, Potri.006G196600, Potri.008G094500, Potri.010G135500, Potri.011G154700, Potri.012G058400, Potri.012G138900, Potri.013G140800, Potri.013G141700, Potri.014G094800, Potri.018G029400
